One subsystem of EMBL GEMs Salinicoccus alkaliphilus DSM 16010, a genome-scale metabolic model of Salinicoccus alkaliphilus DSM 16010: 12 reactions and 16 genes.
The model file names no subsystems; reactions are grouped by the subsystem or pathway that their identifiers have in BiGG, VMH, KEGG or MetaCyc, so a group may be only a fragment of its pathway.

1. Oxoglutarate dehydrogenase (dihydrolipoamide S-succinyltransferase), EC 2.3.1.61
   CoA + S Succinyldihydrolipoamide → Succinyl-CoA + Dihydrolipoamide  (cytosol)
   Genes: WP_072707679.1

2. Succinyl-CoA synthetase (ADP-forming), EC 6.2.1.5
   ATP + CoA + Succinate ⇌ ADP + Phosphate + Succinyl-CoA  (cytosol)
   Genes: WP_072708314.1 and WP_072708316.1

3. Fumarase, EC 4.2.1.2
   Fumarate + H2O ⇌ L-Malate  (cytosol)
   Genes: WP_072707199.1 or (WP_072709083.1 and WP_072709085.1)

4. Malate dehydrogenase, EC 1.1.1.37
   L-Malate + NAD+ ⇌ H+ + NADH + Oxaloacetate  (cytosol)
   Genes: WP_084670093.1

5. Citrate synthase, EC 2.3.3.3
   Acetyl-CoA + H2O + Oxaloacetate → Citrate + CoA + H+  (cytosol)
   Genes: WP_072707473.1

6. Aconitase, EC 4.2.1.3
   Citrate ⇌ Isocitrate  (cytosol)
   Genes: WP_072707616.1

7. Aconitase (half-reaction B, Isocitrate hydro-lyase), EC 4.2.1.3
   Cis-Aconitate + H2O ⇌ Isocitrate  (cytosol)
   Genes: WP_072709410.1

8. Isocitrate dehydrogenase (NADP), EC 1.1.1.42
   Isocitrate + NADP+ ⇌ 2-Oxoglutarate + CO2 + NADPH  (cytosol)
   Genes: WP_072707475.1

9. Aconitase (half-reaction A, Citrate hydro-lyase), EC 4.2.1.3
   Citrate ⇌ Cis-Aconitate + H2O  (cytosol)
   Genes: WP_072709410.1

10. Malate dehydrogenase (ubiquinone 8 as acceptor)
   L-Malate + Ubiquinone-8 → Oxaloacetate + Ubiquinol-8  (cytosol)
   Genes: WP_072709219.1

11. Malate dehydrogenase (menaquinone 8 as acceptor)
   L-Malate + Menaquinone 8 → Menaquinol 8 + Oxaloacetate  (cytosol)
   Genes: WP_072710178.1

12. Succinate dehydrogenase, EC 1.3.5.1
   FADH2 + Fumarate → FAD + Succinate  (cytosol)
   Genes: WP_072707560.1 and WP_072707561.1 and WP_084669811.1

Genes: WP_072707616.1, WP_072709410.1, WP_072707679.1, WP_072707473.1, WP_072707199.1, WP_072709083.1, WP_072709085.1, WP_072707475.1, WP_084670093.1, WP_072709219.1, WP_072710178.1, WP_072707560.1, WP_072707561.1, WP_084669811.1, WP_072708314.1, WP_072708316.1

Subsystem: Citric Acid Cycle